Lipoic acid metabolism - Zonotrichia albicollis (white-throated sparrow)
KEGG pathway zab00785
Organism: Zonotrichia albicollis (white-throated sparrow) (Eukaryotes > Animals > Birds > Passeriformes)
Projected from a reference pathway through KEGG orthologs, so not all of it need apply to this organism.
Class: Metabolism > Metabolism of cofactors and vitamins

## Pyruvate oxidation, pyruvate => acetyl-CoA (module M00307, complete in this genome)
(1) Pyruvate + Thiamin diphosphate => 2-(alpha-Hydroxyethyl)thiamine diphosphate. Pyruvate + Thiamin diphosphate <=> 2-(alpha-Hydroxyethyl)thiamine diphosphate + CO2 (R00014, EC 1.2.4.1). Catalysed by pyruvate dehydrogenase E1 component subunit alpha: PDHA1 (102065202); pyruvate dehydrogenase E1 component subunit beta: PDHB (102074053).
(2) 2-(alpha-Hydroxyethyl)thiamine diphosphate + Enzyme N6-(lipoyl)lysine <=> [Dihydrolipoyllysine-residue acetyltransferase] S-acetyldihydrolipoyllysine + Thiamin diphosphate (R03270, EC 1.2.4.1). Catalysed by pyruvate dehydrogenase E1 component subunit alpha: PDHA1; pyruvate dehydrogenase E1 component subunit beta: PDHB.
(3) [Dihydrolipoyllysine-residue acetyltransferase] S-acetyldihydrolipoyllysine => Acetyl-CoA + Enzyme N6-(dihydrolipoyl)lysine. Acetyl-CoA + Enzyme N6-(dihydrolipoyl)lysine <=> CoA + [Dihydrolipoyllysine-residue acetyltransferase] S-acetyldihydrolipoyllysine (R02569, EC 2.3.1.12). Catalysed by pyruvate dehydrogenase E2 component (dihydrolipoyllysine-residue acetyltransferase): DLAT (102067759).
  Alternative to steps 1-3: Pyruvate => Acetyl-CoA. Pyruvate + CoA + NAD+ <=> Acetyl-CoA + CO2 + NADH + H+ (R00209, EC 1.2.1.104). Catalysed by pyruvate dehydrogenase E1 component subunit alpha: PDHA1; pyruvate dehydrogenase E1 component subunit beta: PDHB; dihydrolipoyl dehydrogenase: DLD (102071694); pyruvate dehydrogenase E2 component (dihydrolipoyllysine-residue acetyltransferase): DLAT.
(4) Enzyme N6-(dihydrolipoyl)lysine <=> Enzyme N6-(lipoyl)lysine. Enzyme N6-(dihydrolipoyl)lysine + NAD+ <=> Enzyme N6-(lipoyl)lysine + NADH + H+ (R07618, EC 1.8.1.4). Catalysed by dihydrolipoyl dehydrogenase: DLD.

## Glycine cleavage system (module M00621, complete in this genome)
(1) Glycine + Lipoylprotein <=> [Protein]-S8-aminomethyldihydrolipoyllysine + CO2 (R03425, EC 1.4.4.2). Catalysed by glycine cleavage system P protein (glycine dehydrogenase): GLDC (102073237).
(2) [Protein]-S8-aminomethyldihydrolipoyllysine + Tetrahydrofolate <=> Dihydrolipoylprotein + 5,10-Methylenetetrahydrofolate + Ammonia (R04125, EC 2.1.2.10). Catalysed by glycine cleavage system T protein (aminomethyltransferase): AMT (102060435).
(3) Dihydrolipoylprotein <=> Lipoylprotein. Dihydrolipoylprotein + NAD+ <=> Lipoylprotein + NADH + H+ (R03815, EC 1.8.1.4). Catalysed by dihydrolipoyl dehydrogenase: DLD.
(4) From the substrate of step 2: Glycine + Tetrahydrofolate => Ammonia + 5,10-Methylenetetrahydrofolate. Glycine + Tetrahydrofolate + NAD+ <=> 5,10-Methylenetetrahydrofolate + Ammonia + CO2 + NADH + H+ (R01221, EC 1.4.1.27). Catalysed by glycine cleavage system P protein (glycine dehydrogenase): GLDC; dihydrolipoyl dehydrogenase: DLD; glycine cleavage system T protein (aminomethyltransferase): AMT; glycine cleavage system H protein: GCSH (102064310).

## Lipoic acid biosynthesis, plants and bacteria, octanoyl-ACP => dihydrolipoyl-E2/H (module M00881, partly present)
(1) Octanoyl-[acp] => [Lipoyl-carrier protein E2]-N6-octanoyl-L-lysine. Octanoyl-[acp] + Lipoyl-carrier protein E2 <=> [Lipoyl-carrier protein E2]-N6-octanoyl-L-lysine + Acyl-carrier protein (R12427, EC 2.3.1.181). Catalysed by lipoyltransferase 1: LIPT1 (102061042).
(2) [Lipoyl-carrier protein E2]-N6-octanoyl-L-lysine => Enzyme N6-(dihydrolipoyl)lysine. [Lipoyl-carrier protein E2]-N6-octanoyl-L-lysine + [Fe-S] cluster scaffold protein carrying a [4Fe-4S]2+ cluster + 2 S-Adenosyl-L-methionine + 2 Reduced [2Fe-2S] ferredoxin + 8 H+ <=> Enzyme N6-(dihydrolipoyl)lysine + [Fe-S] cluster scaffold protein + 2 Hydrogen sulfide + 4 Fe2+ + 2 L-Methionine + 2 5'-Deoxyadenosine + 2 Oxidized [2Fe-2S] ferredoxin (R12423, EC 2.8.1.8). Catalysed by lipoyl synthase: LIAS (102065779).
(3) From the substrate of step 1: Octanoyl-[acp] => [Glycine cleavage system H]-N6-octanoyl-L-lysine. Reaction R12428. No gene is listed for this step.
(4) [Glycine cleavage system H]-N6-octanoyl-L-lysine => Dihydrolipoylprotein. [Glycine cleavage system H]-N6-octanoyl-L-lysine + [Fe-S] cluster scaffold protein carrying a [4Fe-4S]2+ cluster + 2 S-Adenosyl-L-methionine + 2 Reduced [2Fe-2S] ferredoxin + 8 H+ <=> Dihydrolipoylprotein + [Fe-S] cluster scaffold protein + 2 Hydrogen sulfide + 4 Fe2+ + 2 L-Methionine + 2 5'-Deoxyadenosine + 2 Oxidized [2Fe-2S] ferredoxin (R12424, EC 2.8.1.8). Catalysed by lipoyl synthase: LIAS.

## Further reactions
  Dihydrolipoylprotein => Enzyme N6-(dihydrolipoyl)lysine. Dihydrolipoylprotein + Lipoyl-carrier protein E2 <=> Glycine cleavage system H + Enzyme N6-(dihydrolipoyl)lysine (R12432, EC 2.3.1.204). Catalysed by lipoyltransferase 1: LIPT1.
  Links Enzyme N6-(dihydrolipoyl)lysine + 2-Methylpropanoyl-CoA and [Dihydrolipoyllysine-residue (2-methylpropanoyl)transferase] S-(2-methylpropanoyl)dihydrolipoyllysine. 2-Methylpropanoyl-CoA + Enzyme N6-(dihydrolipoyl)lysine <=> CoA + [Dihydrolipoyllysine-residue (2-methylpropanoyl)transferase] S-(2-methylpropanoyl)dihydrolipoyllysine (R02662, EC 2.3.1.168). Catalysed by 2-oxoisovalerate dehydrogenase E2 component (dihydrolipoyl transacylase): DBT (102068251).
  Links Enzyme N6-(dihydrolipoyl)lysine + (S)-2-Methylbutanoyl-CoA and [Dihydrolipoyllysine-residue (2-methylpropanoyl)transferase] S-(2-methylbutanoyl)dihydrolipoyllysine. (S)-2-Methylbutanoyl-CoA + Enzyme N6-(dihydrolipoyl)lysine <=> CoA + [Dihydrolipoyllysine-residue (2-methylpropanoyl)transferase] S-(2-methylbutanoyl)dihydrolipoyllysine (R03174, EC 2.3.1.168). Catalysed by 2-oxoisovalerate dehydrogenase E2 component (dihydrolipoyl transacylase): DBT.
  Links Enzyme N6-(dihydrolipoyl)lysine + 3-Methylbutanoyl-CoA and [Dihydrolipoyllysine-residue (2-methylpropanoyl)transferase] S-(3-methylbutanoyl)dihydrolipoyllysine. 3-Methylbutanoyl-CoA + Enzyme N6-(dihydrolipoyl)lysine <=> CoA + [Dihydrolipoyllysine-residue (2-methylpropanoyl)transferase] S-(3-methylbutanoyl)dihydrolipoyllysine (R04097, EC 2.3.1.168). Catalysed by 2-oxoisovalerate dehydrogenase E2 component (dihydrolipoyl transacylase): DBT.
  2-Oxoglutarate + Thiamin diphosphate => 3-Carboxy-1-hydroxypropyl-ThPP. 2-Oxoglutarate + Thiamin diphosphate <=> 3-Carboxy-1-hydroxypropyl-ThPP + CO2 (R00621, EC 1.2.4.2). Catalysed by 2-oxoglutarate dehydrogenase E1 component: OGDHL (102071576), OGDH (102073386).
  3-Carboxy-1-hydroxypropyl-ThPP + Enzyme N6-(lipoyl)lysine <=> [Dihydrolipoyllysine-residue succinyltransferase] S-succinyldihydrolipoyllysine + Thiamin diphosphate (R03316, EC 1.2.4.2). Catalysed by 2-oxoglutarate dehydrogenase E1 component: OGDHL, OGDH.
  Links Thiamin diphosphate + 3-Methyl-2-oxobutanoic acid and 2-Methyl-1-hydroxypropyl-ThPP. 3-Methyl-2-oxobutanoic acid + Thiamin diphosphate <=> 2-Methyl-1-hydroxypropyl-ThPP + CO2 (R07599, EC 1.2.4.4). Catalysed by 2-oxoisovalerate dehydrogenase E1 component subunit beta: BCKDHB (102069159).
  Links 2-Methyl-1-hydroxypropyl-ThPP + Enzyme N6-(lipoyl)lysine and Thiamin diphosphate + [Dihydrolipoyllysine-residue (2-methylpropanoyl)transferase] S-(2-methylpropanoyl)dihydrolipoyllysine. 2-Methyl-1-hydroxypropyl-ThPP + Enzyme N6-(lipoyl)lysine <=> [Dihydrolipoyllysine-residue (2-methylpropanoyl)transferase] S-(2-methylpropanoyl)dihydrolipoyllysine + Thiamin diphosphate (R07600, EC 1.2.4.4). Catalysed by 2-oxoisovalerate dehydrogenase E1 component subunit beta: BCKDHB.
  Links Thiamin diphosphate + 4-Methyl-2-oxopentanoate and 3-Methyl-1-hydroxybutyl-ThPP. 4-Methyl-2-oxopentanoate + Thiamin diphosphate <=> 3-Methyl-1-hydroxybutyl-ThPP + CO2 (R07601, EC 1.2.4.4). Catalysed by 2-oxoisovalerate dehydrogenase E1 component subunit beta: BCKDHB.
  Links 3-Methyl-1-hydroxybutyl-ThPP + Enzyme N6-(lipoyl)lysine and Thiamin diphosphate + [Dihydrolipoyllysine-residue (2-methylpropanoyl)transferase] S-(3-methylbutanoyl)dihydrolipoyllysine. 3-Methyl-1-hydroxybutyl-ThPP + Enzyme N6-(lipoyl)lysine <=> [Dihydrolipoyllysine-residue (2-methylpropanoyl)transferase] S-(3-methylbutanoyl)dihydrolipoyllysine + Thiamin diphosphate (R07602, EC 1.2.4.4). Catalysed by 2-oxoisovalerate dehydrogenase E1 component subunit beta: BCKDHB.
  Links Thiamin diphosphate + (S)-3-Methyl-2-oxopentanoic acid and 2-Methyl-1-hydroxybutyl-ThPP. (S)-3-Methyl-2-oxopentanoic acid + Thiamin diphosphate <=> 2-Methyl-1-hydroxybutyl-ThPP + CO2 (R07603, EC 1.2.4.4). Catalysed by 2-oxoisovalerate dehydrogenase E1 component subunit beta: BCKDHB.
  Links 2-Methyl-1-hydroxybutyl-ThPP + Enzyme N6-(lipoyl)lysine and Thiamin diphosphate + [Dihydrolipoyllysine-residue (2-methylpropanoyl)transferase] S-(2-methylbutanoyl)dihydrolipoyllysine. 2-Methyl-1-hydroxybutyl-ThPP + Enzyme N6-(lipoyl)lysine <=> [Dihydrolipoyllysine-residue (2-methylpropanoyl)transferase] S-(2-methylbutanoyl)dihydrolipoyllysine + Thiamin diphosphate (R07604, EC 1.2.4.4). Catalysed by 2-oxoisovalerate dehydrogenase E1 component subunit beta: BCKDHB.
  Thiamin diphosphate + 2-Oxoadipate => 4-Carboxy-1-hydroxybutyryl-ThPP. 2-Oxoadipate + Thiamin diphosphate <=> 4-Carboxy-1-hydroxybutyryl-ThPP + CO2 (R13166, EC 1.2.4.-). Catalysed by 2-oxoadipate dehydrogenase E1 component: DHTKD1 (102070301).
  4-Carboxy-1-hydroxybutyryl-ThPP + Enzyme N6-(lipoyl)lysine <=> [Dihydrolipoyllysine-residue succinyltransferase] S-glutaryldihydrolipoyllysine + Thiamin diphosphate (R13167, EC 1.2.4.-). Catalysed by 2-oxoadipate dehydrogenase E1 component: DHTKD1.
  [Dihydrolipoyllysine-residue succinyltransferase] S-glutaryldihydrolipoyllysine => Enzyme N6-(dihydrolipoyl)lysine + Glutaryl-CoA. Glutaryl-CoA + Enzyme N6-(dihydrolipoyl)lysine <=> CoA + [Dihydrolipoyllysine-residue succinyltransferase] S-glutaryldihydrolipoyllysine (R02571, EC 2.3.1.61). Catalysed by 2-oxoglutarate dehydrogenase E2 component (dihydrolipoamide succinyltransferase): DLST (102068916).
  [Dihydrolipoyllysine-residue succinyltransferase] S-succinyldihydrolipoyllysine => Succinyl-CoA + Enzyme N6-(dihydrolipoyl)lysine. Succinyl-CoA + Enzyme N6-(dihydrolipoyl)lysine <=> CoA + [Dihydrolipoyllysine-residue succinyltransferase] S-succinyldihydrolipoyllysine (R02570, EC 2.3.1.61). Catalysed by 2-oxoglutarate dehydrogenase E2 component (dihydrolipoamide succinyltransferase): DLST.
  Lipoyl-AMP => Enzyme N6-(lipoyl)lysine. Lipoyl-AMP + Lipoyl-carrier protein E2 <=> Enzyme N6-(lipoyl)lysine + AMP (R12450). Catalysed by lipoyltransferase 1: LIPT1.

## Modules complete in this genome
  Glycine cleavage system (M00621)
  Pyruvate oxidation, pyruvate => acetyl-CoA (M00307)
